Coenzyme A biosynthesis in Acidobacterium capsulatum ATCC 51196

Class: Cofactor biosynthesis. Proteins placed by automatic annotation (unreviewed entries).

Sub-pathway: CoA from (R)-pantothenate
Step 3 of 5: phosphopantothenoylcysteine decarboxylase (EC 4.1.1.36); phosphopantothenate--cysteine ligase (CTP) (EC 6.3.2.5). Genes: coaBC (ACP_0613, C1F1L2)
  N-[(R)-4-phosphopantothenoyl]-L-cysteine + H(+) = (R)-4'-phosphopantetheine + CO2 [RHEA:16793]
  (R)-4'-phosphopantothenate + L-cysteine + CTP = N-[(R)-4-phosphopantothenoyl]-L-cysteine + CMP + diphosphate + H(+) [RHEA:19397]
Step 4 of 5: pantetheine-phosphate adenylyltransferase (EC 2.7.7.3). Genes: coaD (ACP_3308, C1F678)
  (R)-4'-phosphopantetheine + ATP + H(+) = 3'-dephospho-CoA + diphosphate [RHEA:19801]
Step 5 of 5: dephospho-CoA kinase (EC 2.7.1.24). Genes: coaE (ACP_1976, C1F8S2)
  3'-dephospho-CoA + ATP = ADP + CoA + H(+) [RHEA:18245]
